Complex: Predicted complex NISCH-ODAM
Organism: Homo sapiens
Complex Portal accession: CPX-20571

Components:
- ODAM (Odontogenic ameloblast-associated protein, UniProt A1E959)
- NISCH (Nischarin, UniProt Q9Y2I1)

hu.MAP: huMAP3_01190.1
Evidence: machine learning method evidence used in automatic assertion (ECO:0008004)